Biotin biosynthesis in Streptomyces montanus

Class: Cofactor biosynthesis. Proteins placed by automatic annotation (unreviewed entries).

Sub-pathway: 7,8-diaminononanoate from 8-amino-7-oxononanoate (SAM route)
Step 1 of 1: adenosylmethionine--8-amino-7-oxononanoate transaminase (EC 2.6.1.62). Genes: bioA (FE633_22080, A0A5R9FRD9)
  (8S)-8-amino-7-oxononanoate + S-adenosyl-L-methionine = S-adenosyl-4-methylsulfanyl-2-oxobutanoate + (7R,8S)-7,8-diammoniononanoate [RHEA:16861]

Sub-pathway: biotin from 7,8-diaminononanoate
Step 1 of 2: dethiobiotin synthase (EC 6.3.3.3). Genes: bioD (FE633_22085, A0A5R9FN02)
  (7R,8S)-7,8-diammoniononanoate + CO2 + ATP = (4R,5S)-dethiobiotin + ADP + phosphate + 3 H(+) [RHEA:15805]
Step 2 of 2: biotin synthase (EC 2.8.1.6). Genes: bioB (FE633_22075, A0A5R9FJG7)
  (4R,5S)-dethiobiotin + (sulfur carrier)-SH + 2 reduced [2Fe-2S]-[ferredoxin] + 2 S-adenosyl-L-methionine = (sulfur carrier)-H + biotin + 2 5'-deoxyadenosine + 2 L-methionine + 2 oxidized [2Fe-2S]-[ferredoxin] [RHEA:22060]
